ornithine-citrulline shuttle

Organism: Rosa multiflora
Source: RmultifloraCyc enzyme list, placed on PMN pathways by enzyme name (computationally predicted pathway/genome database)

Identifier: PWY-7060
Pathway class: Photosynthesis
Linked pathways: CO2 -> Calvin-Benson-Bassham cycle

Summary (from the reference record of this pathway):
In plants photorespiratory glycine oxidation in leaf mitochondria yields ammonia in large amounts. The excessive amount of cytotoxic ammonia inside mitochondria is refixed into glutamate in the chloroplasts [PMID 19555410] since the critical enzyme glutamate synthase (GOGAT) is exclusively located in the chloroplasts. However our knowledge about how ammonia is shuffled from mitochondria into chloroplasts is incomplete. The original thoughts are that ammonia itself is either actively or passively transported into chloroplasts and it is in the chloroplasts where ammonia is refixed. Two other proposals emerged since the discovery of a mitochondrial localized glutamine synthase which suggested that ammonia is refixed into glutamine within mitochondria [PMID 15273293] and transported, in the form of either glutamine [PMID 16143558] or citrulline [PMID 15273293, 8278506] into chloroplasts thereafter. In the form of citrulline, the ornithine-citrulline shuttle not only transfers ammonia from mitochondria to chloroplasts, it also simultaneously transfers one molecule of CO2 that is released from photorespiration back into chloroplasts for refixation. However, this proposed dual-functional shuttle comes with an energy cost. Comparing to the conventional proposal of direct ammonia transfer, it would consume two additional molecules of ATP. On the other hand, the glutamine-glutamate shuttle although only transfers ammonia would not cost any additional energy [PMID 16143558]. Up to date, there is not enough evidence to distinguish which one(s) of the three scenarios operate in vivo.

Reactions in order:
1. ammonium + L-glutamate + ATP => H+ + L-glutamine + ADP + phosphate (EC 6.3.1.2; GLUTAMINESYN-RXN)
   enzyme: glutamine synthetase, encoded by RMU_SC0014162.1_G000003, RMU_SC0015729.1_G000003, RMU_SC0005567.1_G000001, RMU_SC0005646.1_G000003, RMU_SC0019011.1_G000005, RMU_SC0033462.1_G000001, RMU_SC0041925.1_G000001, RMU_CO8274529.1_G000001, RMU_SC0011919.1_G000005, RMU_SSC0000144.1_G000004, RMU_SC0005264.1_G000001, RMU_CO8447425.1_G000001
2. 2 ATP + L-glutamine + hydrogen carbonate + H2O => L-glutamate + carbamoyl phosphate + 2 ADP + phosphate + 2 H+ (EC 6.3.5.5; CARBPSYN-RXN)
   enzyme: carbamoyl phosphate synthetase, encoded by RMU_CO8484899.1_G000001, RMU_SC0005322.1_G000010, RMU_SC0000631.1_G000032, RMU_SC0036436.1_G000001, RMU_SC0036437.1_G000001, RMU_SC0008812.1_G000002, RMU_SC0009445.1_G000001, RMU_SC0009785.1_G000029, RMU_SC0003840.1_G000003, RMU_CO8307443.1_G000001, RMU_SSC0000020.1_G000013
3. L-ornithine + carbamoyl phosphate <=> H+ + L-citrulline + phosphate (EC 2.1.3.3; ORNCARBAMTRANSFER-RXN)
   enzyme: ornithine carbamoyltransferase, encoded by RMU_SC0013354.1_G000027
   follows step 8
4. L-citrulline [in] => L-citrulline [out] (TRANS-RXN-227)
   enzyme: arginine/citrulline exchanger, encoded by RMU_SC0006570.1_G000009, RMU_SC0004465.1_G000014, RMU_SC0004576.1_G000030, RMU_SC0004576.1_G000031
5. L-citrulline [in] => L-citrulline [out] (TRANS-RXN-228)
   no enzyme is linked to this step in the database
6. H+ + L-citrulline + phosphate => L-ornithine + carbamoyl phosphate (EC 2.1.3.3; RXN-13482)
   no enzyme is linked to this step in the database
7. L-ornithine [in] => L-ornithine [out] (TRANS-RXN-229)
   no enzyme is linked to this step in the database
8. L-ornithine [in] => L-ornithine [out] (TRANS-RXN-230)
   enzyme: ornithine/ornithine exchanger, encoded by RMU_SC0006570.1_G000009, RMU_SC0004465.1_G000014, RMU_SC0004576.1_G000030, RMU_SC0004576.1_G000031
9. carbamoyl phosphate + ADP + H2O + H+ <=> ammonium + hydrogen carbonate + ATP (EC 2.7.2.2; CARBAMATE-KINASE-RXN)
   enzyme: carbamate kinase, encoded by RMU_CO8484899.1_G000001, RMU_SC0005322.1_G000010, RMU_SC0000631.1_G000032, RMU_SC0036436.1_G000001, RMU_SC0036437.1_G000001, RMU_SC0008812.1_G000002, RMU_SC0009445.1_G000001, RMU_SC0009785.1_G000029, RMU_SC0003840.1_G000003, RMU_CO8307443.1_G000001, RMU_SSC0000020.1_G000013
   follows step 6

Genes (28): RMU_SC0014162.1_G000003, RMU_SC0015729.1_G000003, RMU_SC0005567.1_G000001, RMU_SC0005646.1_G000003, RMU_SC0019011.1_G000005, RMU_SC0033462.1_G000001, RMU_SC0041925.1_G000001, RMU_CO8274529.1_G000001, RMU_SC0011919.1_G000005, RMU_SSC0000144.1_G000004, RMU_SC0005264.1_G000001, RMU_CO8447425.1_G000001, RMU_CO8484899.1_G000001, RMU_SC0005322.1_G000010, RMU_SC0000631.1_G000032, RMU_SC0036436.1_G000001, RMU_SC0036437.1_G000001, RMU_SC0008812.1_G000002, RMU_SC0009445.1_G000001, RMU_SC0009785.1_G000029, RMU_SC0003840.1_G000003, RMU_CO8307443.1_G000001, RMU_SSC0000020.1_G000013, RMU_SC0013354.1_G000027, RMU_SC0006570.1_G000009, RMU_SC0004465.1_G000014, RMU_SC0004576.1_G000030, RMU_SC0004576.1_G000031
